Lysine degradation - Thiopseudomonas alkaliphila
KEGG pathway pbb00310
Organism: Thiopseudomonas alkaliphila (Prokaryotes > Bacteria > other Gammaproteobacteria > Thiopseudomonas)
The steps and any description are KEGG's general ones. This genome's genes are matched to them by orthology.
Class: Metabolism > Amino acid metabolism

[Reactions]
- 5-Oxopentanoate <=> Glutarate. 5-Oxopentanoate + NAD+ + H2O <=> Glutarate + NADH + H+ (R02401, EC 1.2.1.20). Catalysed by succinate-semialdehyde dehydrogenase / glutarate-semialdehyde dehydrogenase: gabD (AKN87_09760).
- Glutaryl-CoA => Crotonoyl-CoA. Glutaryl-CoA + Electron-transferring flavoprotein <=> Crotonoyl-CoA + Reduced electron-transferring flavoprotein + CO2 (R02488, EC 1.3.8.6). Catalysed by glutaryl-CoA dehydrogenase: AKN87_07700.
- Crotonoyl-CoA => (S)-3-Hydroxybutanoyl-CoA. (S)-3-Hydroxybutanoyl-CoA <=> Crotonoyl-CoA + H2O (R03026, EC 4.2.1.17). Catalysed by 3-hydroxyacyl-CoA dehydrogenase / enoyl-CoA hydratase / 3-hydroxybutyryl-CoA epimerase / enoyl-CoA isomerase: fadB (AKN87_05095).
- (S)-3-Hydroxybutanoyl-CoA <=> Acetoacetyl-CoA. (S)-3-Hydroxybutanoyl-CoA + NAD+ <=> Acetoacetyl-CoA + NADH + H+ (R01975, EC 1.1.1.35). Catalysed by 3-hydroxyacyl-CoA dehydrogenase / enoyl-CoA hydratase / 3-hydroxybutyryl-CoA epimerase / enoyl-CoA isomerase: fadB.
- Acetoacetyl-CoA => Acetyl-CoA. 2 Acetyl-CoA <=> CoA + Acetoacetyl-CoA (R00238, EC 2.3.1.9). Catalysed by acetyl-CoA C-acetyltransferase: AKN87_05525, AKN87_05870, AKN87_10570.
- [Dihydrolipoyllysine-residue succinyltransferase] S-glutaryldihydrolipoyllysine => Glutaryl-CoA. Glutaryl-CoA + Enzyme N6-(dihydrolipoyl)lysine <=> CoA + [Dihydrolipoyllysine-residue succinyltransferase] S-glutaryldihydrolipoyllysine (R02571, EC 2.3.1.61). Catalysed by 2-oxoglutarate dehydrogenase E2 component (dihydrolipoamide succinyltransferase): AKN87_04725.
- Enzyme N6-(dihydrolipoyl)lysine => Enzyme N6-(lipoyl)lysine. Enzyme N6-(dihydrolipoyl)lysine + NAD+ <=> Enzyme N6-(lipoyl)lysine + NADH + H+ (R07618, EC 1.8.1.4). Catalysed by dihydrolipoyl dehydrogenase: AKN87_02570, AKN87_04720.
